Pyridoxine 5'-phosphate biosynthesis in Caballeronia humi

Class: Cofactor biosynthesis. Proteins placed by automatic annotation (unreviewed entries).

Sub-pathway: pyridoxine 5'-phosphate from D-erythrose 4-phosphate
Step 3 of 5: phosphoserine transaminase (EC 2.6.1.52). Genes: serC (AWB65_02805, A0A158H1C3)
  4-(phosphooxy)-L-threonine + 2-oxoglutarate = (R)-3-hydroxy-2-oxo-4-phosphooxybutanoate + L-glutamate [RHEA:16573]
  O-phospho-L-serine + 2-oxoglutarate = 3-phosphooxypyruvate + L-glutamate [RHEA:14329]
Step 4 of 5: 4-hydroxythreonine-4-phosphate dehydrogenase (EC 1.1.1.262). Genes: pdxA (AWB65_04334, A0A158I770)
  4-(phosphooxy)-L-threonine + NAD(+) = 3-amino-2-oxopropyl phosphate + CO2 + NADH [RHEA:32275]
Step 5 of 5: pyridoxine 5'-phosphate synthase (EC 2.6.99.2). Genes: pdxJ (AWB65_02556, A0A158GUS1)
  3-amino-2-oxopropyl phosphate + 1-deoxy-D-xylulose 5-phosphate = pyridoxine 5'-phosphate + phosphate + 2 H2O + H(+) [RHEA:15265]
